# Redox homeostasis > thiol-based redox regulation > peroxiredoxin activities

Organism: Cucumis sativus
Source: MapMan bin assignment (MapMan store resource 536)

Redox homeostasis > thiol-based redox regulation > peroxiredoxin activities > typical 2-Cys peroxiredoxin (2-CysPrx) (1):
- csav3_3g037760

Redox homeostasis > thiol-based redox regulation > peroxiredoxin activities > atypical 2-Cys peroxiredoxin (PrxQ) (1):
csav3_6g002530

Redox homeostasis > thiol-based redox regulation > peroxiredoxin activities > 1-Cys peroxiredoxin (1-CysPrx) (1):
- csav3_3g015450

Redox homeostasis > thiol-based redox regulation > peroxiredoxin activities > type-2 peroxiredoxin (PrxII) (3):
- csav3_1g045760
- csav3_3g036750
- csav3_6g015110

Identifier: 10.4.2
Parent bin: Redox homeostasis > thiol-based redox regulation
Child terms with annotated genes: Redox homeostasis > thiol-based redox regulation > peroxiredoxin activities > typical 2-Cys peroxiredoxin (2-CysPrx) (1); Redox homeostasis > thiol-based redox regulation > peroxiredoxin activities > atypical 2-Cys peroxiredoxin (PrxQ) (1); Redox homeostasis > thiol-based redox regulation > peroxiredoxin activities > 1-Cys peroxiredoxin (1-CysPrx) (1); Redox homeostasis > thiol-based redox regulation > peroxiredoxin activities > type-2 peroxiredoxin (PrxII) (3)
